Arginine biosynthesis - Chroicocephalus ridibundus (black-headed gull)
KEGG pathway crid00220
Organism: Chroicocephalus ridibundus (black-headed gull) (Eukaryotes > Animals > Birds > other Neoaves)
Projected from a reference pathway through KEGG orthologs, so not all of it need apply to this organism.
Only part of this genome's gene assignments is listed here.
Class: Metabolism > Amino acid metabolism

Urea cycle (module M00029, partly present)
Step 1: Ammonia => Carbamoyl phosphate. 2 ATP + Ammonia + CO2 + H2O <=> 2 ADP + Orthophosphate + Carbamoyl phosphate (R00149, EC 6.3.4.16). Catalysed by carbamoyl-phosphate synthase (ammonia): CPS1 (134518448).
Step 2: Carbamoyl phosphate + L-Ornithine => L-Citrulline. Carbamoyl phosphate + L-Ornithine <=> Orthophosphate + L-Citrulline (R01398, EC 2.1.3.3). Catalysed by ornithine carbamoyltransferase: OTC (134523970).
Step 3: L-Citrulline + L-Aspartate => N-(L-Arginino)succinate. ATP + L-Citrulline + L-Aspartate <=> AMP + Diphosphate + N-(L-Arginino)succinate (R01954, EC 6.3.4.5). Catalysed by argininosuccinate synthase: ASS1 (134523842).
Step 4: N-(L-Arginino)succinate => L-Arginine + Fumarate. Reaction R01086.
Step 5: L-Arginine => L-Ornithine + Urea. L-Arginine + H2O <=> L-Ornithine + Urea (R00551, EC 3.5.3.1). Catalysed by arginase: ARG2 (134514053).

Ornithine-ammonia cycle (module M00978, partly present)
Step 1: Ammonia => L-Glutamine. ATP + L-Glutamate + Ammonia <=> ADP + Orthophosphate + L-Glutamine (R00253, EC 6.3.1.2). Catalysed by glutamine synthetase: GLUL (134520018), 134523740.
Step 2: L-Glutamine => Carbamoyl phosphate. 2 ATP + L-Glutamine + HCO3- + H2O <=> 2 ADP + Orthophosphate + L-Glutamate + Carbamoyl phosphate (R00575, EC 6.3.5.5). Catalysed by carbamoyl-phosphate synthase / aspartate carbamoyltransferase / dihydroorotase: CAD (134513724).
Step 3: Carbamoyl phosphate => L-Citrulline. Reaction R01398 (OTC), as in step 2 of module M00029.
Step 4: L-Citrulline => N-(L-Arginino)succinate. Reaction R01954 (ASS1), as in step 3 of module M00029.
Step 5: N-(L-Arginino)succinate => L-Arginine. Reaction R01086.
Step 6: L-Arginine => CO2 + Ammonia. Reaction R13308.

Further reactions
N-Acetylornithine => L-Ornithine. N-Acetylornithine + H2O <=> Acetate + L-Ornithine (R00669, EC 3.5.1.14). Catalysed by aminoacylase: ACY1 (134521323).
L-Glutamate <=> Ammonia. L-Glutamate + NAD+ + H2O <=> 2-Oxoglutarate + Ammonia + NADH + H+ (R00243, EC 1.4.1.3). Catalysed by glutamate dehydrogenase (NAD(P)+): GLUD1 (134516891), 134521892.
L-Glutamate <=> Ammonia. L-Glutamate + NADP+ + H2O <=> 2-Oxoglutarate + Ammonia + NADPH + H+ (R00248, EC 1.4.1.3). Catalysed by glutamate dehydrogenase (NAD(P)+): GLUD1, 134521892.
L-Arginine <=> L-Citrulline. 2 L-Arginine + 4 Oxygen + 3 NADPH + 3 H+ <=> 2 Nitric oxide + 2 L-Citrulline + 3 NADP+ + 4 H2O (R00557, EC 1.14.13.39). Catalysed by nitric-oxide synthase, brain: NOS1 (134522685); nitric-oxide synthase, inducible: NOS2 (134518298); nitric-oxide synthase, endothelial: 134509400.
L-Glutamine => Ammonia. L-Glutamine + H2O <=> L-Glutamate + Ammonia (R00256, EC 3.5.1.2, 6.3.5.5). Catalysed by glutaminase: GLS (134518119); carbamoyl-phosphate synthase / aspartate carbamoyltransferase / dihydroorotase: CAD.
2-Oxoglutarate => L-Glutamate. L-Aspartate + 2-Oxoglutarate <=> Oxaloacetate + L-Glutamate (R00355, EC 2.6.1.1). Catalysed by aspartate aminotransferase, cytoplasmic: GOT1 (134517736); aspartate aminotransferase, mitochondrial: GOT2 (134515303).
